Tyrosine metabolism in Paramesorhizobium deserti A 3 E
Subsystem of EMBL GEMs Paramesorhizobium deserti A 3 E, a genome-scale metabolic model of Paramesorhizobium deserti A 3 E. It holds 8 reactions and 6 genes.
The model file names no subsystems; reactions are grouped by the subsystem or pathway that their identifiers have in BiGG, VMH, KEGG or MetaCyc, so a group may be only a fragment of its pathway.

- 3-(4-Hydroxyphenyl)pyruvate + O2 -> CO2 + Homogentisate in the cytosol. 4 Hydroxyphenylpyruvateoxygen oxidoreductase (EC 1.13.11.27), encoded by WP_068881259.1.
- O2 + Homogentisate -> H+ + 4 Maleylacetoacetate in the cytosol. Homogentisateoxygen 1 2 oxidoreductase  decyclizing (EC 1.13.11.5), encoded by WP_068881250.1.
- 4 Maleylacetoacetate -> 4 Fumarylacetoacetate in the cytosol. Maleylacetoacetate isomerase (EC 5.2.1.2), encoded by WP_068881244.1.
- H2O + 4 Fumarylacetoacetate -> Acetoacetate + Fumarate + H+ in the cytosol. Fumarylacetoacetase (EC 3.7.1.2), encoded by WP_068881243.1.
- H2O + Nicotinamide adenine dinucleotide + 2-Hydroxy-5-carboxymethylmuconate-Semialdehyde -> 2 H+ + Nicotinamide adenine dinucleotide - reduced + 5-Carboxymethyl-2-hydroxymuconate in the cytosol. 4 carboxy 2 hydroxymuconate 6 semialdehyde dehydrogenase (EC 1.2.1.60), no gene assigned.
- 5-Carboxymethyl-2-hydroxymuconate -> 5-Carboxy-2-oxohept-3-enedioate in the cytosol. 5 carboxymethyl 2 hydroxymuconate delta isomerase (EC 5.3.3.10), no gene assigned.
- 2-Hydroxyhepta-2-4-dienedioate <-> 2-Oxohept-3-ene-1,7-dioate in the cytosol. 2-hydroxyhepta-2,4-diene-1,7-dioate isomerase, encoded by WP_068883312.1 or WP_068884735.1.
- H2O + 2-Oxohept-3-ene-1,7-dioate -> 2,4-Dihydroxyhept-2-enedioate in the cytosol. 2-oxo-hept-3-ene-1,7-dioate hydratase (EC 4.2.1.-), no gene assigned.